Organism: Lotus japonicus
Source: MapMan bin assignment (MapMan store resource 543)

Genes assigned to this bin (2):
- lotjagi3g1v0513100
- lotjagi5g1v0253000

MapMan bin: Vesicle trafficking > retrograde trafficking > Coat protein I (COPI) coatomer machinery > coat protein complex > subunit alpha
Identifier: 22.2.1.1.1
Parent bin: Vesicle trafficking > retrograde trafficking > Coat protein I (COPI) coatomer machinery > coat protein complex
